Pathway: RNA degradation - Anoxybacillus dikiliensis
KEGG pathway anox03018
Organism: Anoxybacillus dikiliensis (Prokaryotes > Bacteria > Bacilli > Anoxybacillus)
Genes are placed on KEGG's reference pathway by orthology. The organism may not use every step.
Only part of this genome's gene assignments is listed here.
Class: Genetic Information Processing > Folding, sorting and degradation

Genes:
- pfkA (ACPF7I_11450): 6-phosphofructokinase 1 [K00850; EC 2.7.1.11]
- pnp (ACPF7I_05785): polyribonucleotide nucleotidyltransferase [K00962; EC 2.7.7.8]
- rho (ACPF7I_13910): transcription termination factor Rho [K03628]
- dnaK (ACPF7I_10080): molecular chaperone DnaK [K04043]
- groL (ACPF7I_01315): chaperonin GroEL [K04077; EC 5.6.1.7]
